Organism: Octopus sinensis. Proteins placed by automatic annotation (unreviewed entries).

Member: protein xylosyltransferase (EC 2.4.2.26). Genes: LOC115220895 (A0A6P7T9V2)
  L-seryl-[protein] + UDP-alpha-D-xylose = 3-O-(beta-D-xylosyl)-L-seryl-[protein] + UDP + H(+) [RHEA:50192]
Other members. Genes: LOC115211637 (A0A6P7SCR2)

Pathway: heparan sulfate biosynthesis (glycan metabolism) in Octopus sinensis.
